A KEGG organism pathway
Organism: Bacillus altitudinis (Prokaryotes > Bacteria > Bacilli > Bacillus)
The steps and any description are KEGG's general ones. This genome's genes are matched to them by orthology.

Reaction sequence 1:
1) Chorismate <=> Isochorismate (R01717, EC 5.4.4.2). Catalysed by isochorismate synthase: dhbC (CFN77_19535); menaquinone-specific isochorismate synthase: CFN77_14605.
2) Isochorismate => 2-Succinyl-5-enolpyruvyl-6-hydroxy-3-cyclohexene-1-carboxylate. Isochorismate + 2-Oxoglutarate <=> 2-Succinyl-5-enolpyruvyl-6-hydroxy-3-cyclohexene-1-carboxylate + CO2 (R08165, EC 2.2.1.9). Catalysed by 2-succinyl-5-enolpyruvyl-6-hydroxy-3-cyclohexene-1-carboxylate synthase: menD (CFN77_14600).
3) 2-Succinyl-5-enolpyruvyl-6-hydroxy-3-cyclohexene-1-carboxylate => (1R,6R)-6-Hydroxy-2-succinylcyclohexa-2,4-diene-1-carboxylate. 2-Succinyl-5-enolpyruvyl-6-hydroxy-3-cyclohexene-1-carboxylate <=> (1R,6R)-6-Hydroxy-2-succinylcyclohexa-2,4-diene-1-carboxylate + Pyruvate (R08166, EC 4.2.99.20). Catalysed by 2-succinyl-6-hydroxy-2,4-cyclohexadiene-1-carboxylate synthase: menH (CFN77_14595).
4) (1R,6R)-6-Hydroxy-2-succinylcyclohexa-2,4-diene-1-carboxylate => 2-Succinylbenzoate. 2-Succinylbenzoate + H2O <=> (1R,6R)-6-Hydroxy-2-succinylcyclohexa-2,4-diene-1-carboxylate (R04031, EC 4.2.1.113). Catalysed by o-succinylbenzoate synthase: menC (CFN77_14580).
5) 2-Succinylbenzoate => 2-Succinylbenzoyl-CoA. ATP + 2-Succinylbenzoate + CoA <=> AMP + Diphosphate + 2-Succinylbenzoyl-CoA (R04030, EC 6.2.1.26). Catalysed by o-succinylbenzoate---CoA ligase: menE (CFN77_14585).
6) 2-Succinylbenzoyl-CoA <=> 1,4-Dihydroxy-2-naphthoyl-CoA. 2-Succinylbenzoyl-CoA <=> 1,4-Dihydroxy-2-naphthoyl-CoA + H2O (R07263, EC 4.1.3.36). Catalysed by naphthoate synthase: menB (CFN77_14590).
7) 1,4-Dihydroxy-2-naphthoyl-CoA => 1,4-Dihydroxy-2-naphthoate. 1,4-Dihydroxy-2-naphthoyl-CoA + H2O <=> 1,4-Dihydroxy-2-naphthoate + CoA (R07262, EC 3.1.2.28). Catalysed by 1,4-dihydroxy-2-naphthoyl-CoA hydrolase: CFN77_15285.
8) 1,4-Dihydroxy-2-naphthoate + all-trans-Polyprenyl diphosphate => Demethylmenaquinol. all-trans-Polyprenyl diphosphate + 1,4-Dihydroxy-2-naphthoate <=> Demethylmenaquinol + Diphosphate + CO2 (R10757, EC 2.5.1.74). Catalysed by 1,4-dihydroxy-2-naphthoate polyprenyltransferase: CFN77_14610.
9) Demethylmenaquinol => Menaquinol. Demethylmenaquinol + S-Adenosyl-L-methionine <=> Menaquinol + S-Adenosyl-L-homocysteine (R09736, EC 2.1.1.163). Catalysed by demethylmenaquinone methyltransferase / 2-methoxy-6-polyprenyl-1,4-benzoquinol methylase: CFN77_10765.

Further reactions:
2-Methoxy-6-all-trans-polyprenyl-1,4-benzoquinol => 5-Methoxy-2-methyl-3-(all-trans-polyprenyl)benzene-1,4-diol. S-Adenosyl-L-methionine + 2-Methoxy-6-all-trans-polyprenyl-1,4-benzoquinol <=> S-Adenosyl-L-homocysteine + 5-Methoxy-2-methyl-3-(all-trans-polyprenyl)benzene-1,4-diol (R09737, EC 2.1.1.201). Catalysed by demethylmenaquinone methyltransferase / 2-methoxy-6-polyprenyl-1,4-benzoquinol methylase: CFN77_10765.
Phylloquinone => Phylloquinol. Phylloquinone + NADH + H+ <=> Phylloquinol + NAD+ (R03816, EC 1.6.5.2). Catalysed by NAD(P)H dehydrogenase (quinone): CFN77_02245, CFN77_13950; NAD(P)H dehydrogenase (quinone): CFN77_04595, CFN77_19625; NAD(P)H dehydrogenase (quinone): CFN77_09155.
Menaquinone => Menaquinol. Menaquinone + H+ + NADH <=> Menaquinol + NAD+ (R02964, EC 1.6.5.2). Catalysed by NAD(P)H dehydrogenase (quinone): CFN77_02245, CFN77_13950; NAD(P)H dehydrogenase (quinone): CFN77_04595, CFN77_19625; NAD(P)H dehydrogenase (quinone): CFN77_09155.
2-Polyprenyl-6-methoxy-1,4-benzoquinone + S-Adenosyl-L-methionine <=> 2-Polyprenyl-3-methyl-6-methoxy-1,4-benzoquinone + S-Adenosyl-L-homocysteine (R08774). Catalysed by demethylmenaquinone methyltransferase / 2-methoxy-6-polyprenyl-1,4-benzoquinol methylase: CFN77_10765.

This pathway is Ubiquinone and other terpenoid-quinone biosynthesis - Bacillus altitudinis.
KEGG pathway balt00130
Class: Metabolism > Metabolism of cofactors and vitamins

Modules complete in this genome:
Menaquinone biosynthesis, chorismate (+ polyprenyl-PP) => menaquinol (M00116)
